Organism: Homo sapiens
Category: Metabolite Pathway / Disease

Summary:
Methylenetetrahydrofolate reductase deficiency (MTHFRD; Homocystinuria due to defect of n(5,10)-methylene THF deficiency) is caused by a defect in the MTHFR gene which codes for methylenetetrahydrofolate reductase. Methylenetetrahydrofolate reductase catalyzes the conversion of 5,10-methylenetetrahydrofolate to 5-methyltetrahydrofolate, a co-substrate for homocysteine remethylation to methionine. A defect in this enzyme results in accumulation of homocysteine and methionine in both plasma and urine. Some of the symptoms and signs include mental retardation, withdrawal, hallucinations, delusions, muscle weakness. Some patients remain asymptomatic until adulthood.

Reactions among these elements:
1. Choline => Betaine; catalysed by Choline dehydrogenase, mitochondrial (CHDH)
2. L-Homoserine + L-Serine => L-Cystathionine + Water; catalysed by Cystathionine beta-synthase (CBS)
3. L-Cystathionine + Water => L-Cysteine + 2-Ketobutyric acid + Ammonia; catalysed by Cystathionine gamma-lyase (CTH)
4. L-Cystathionine + Water => L-Cysteine + 2-Ketobutyric acid; catalysed by Cystathionine gamma-lyase (CTH)
5. L-Cystathionine => Homocysteine; catalysed by Betaine--homocysteine S-methyltransferase 1 (BHMT)
6. Homocysteine + 5-Methyltetrahydrofolic acid => L-Methionine + Tetrahydrofolic acid; catalysed by Methionine synthase (MTR), methionine synthase
7. L-Methionine + Water + Oxygen => 2-Oxo-4-methylthiobutanoic acid + Ammonia + Hydrogen peroxide; catalysed by L-amino-acid oxidase (IL4I1)
8. L-Methionine + Adenosine triphosphate + tRNA(Met) => L-Methionyl-tRNA(Met) + Adenosine monophosphate + Pyrophosphate; catalysed by Methionine--tRNA ligase, cytoplasmic (MARS1)
9. 10-Formyltetrahydrofolate + L-Methionyl-tRNA(Met) => Tetrahydrofolic acid + N-formylmethionyl-tRNA(fMet); catalysed by Methionyl-tRNA formyltransferase, mitochondrial (MTFMT)
10. Tetrahydrofolic acid + L-Serine => 5,10-Methylene-THF + Glycine + Water; catalysed by Serine hydroxymethyltransferase, cytosolic (SHMT1)
11. Adenosine triphosphate + L-Methionine + Water => S-Adenosylmethionine + Phosphate + Pyrophosphate; catalysed by S-adenosylmethionine synthase (MAT2A, MAT2B)
12. L-Methionine + oxidized thioredoxin  => Methionine sulfoxide + reduced thioredoxin; catalysed by Methionine-R-sulfoxide reductase B3 (MSRB3), Methionine-R-sulfoxide reductase B2, mitochondrial (MSRB2)
13. Betaine + Homocysteine => Dimethylglycine + L-Methionine; catalysed by Betaine--homocysteine S-methyltransferase 1 (BHMT)
14. Homocysteine + L-Serine => Water + L-Cystathionine; catalysed by Cystathionine beta-synthase (CBS), cystathionine beta-synthase
15. Choline + Acceptor => Betaine + Reduced acceptor; catalysed by Choline dehydrogenase, mitochondrial (CHDH)
16. S-Adenosylhomocysteine + Water => Homocysteine + Adenosine; catalysed by Adenosylhomocysteinase (AHCY)
17. Sarcosine + S-Adenosylhomocysteine <=> S-Adenosylmethionine + Glycine; catalysed by Glycine N-methyltransferase (GNMT)
18. S-Adenosylmethionine + Hydrogen Ion => S-Adenosylmethioninamine + Carbon dioxide; catalysed by S-adenosylmethionine decarboxylase proenzyme (AMD1)
19. S-Adenosylmethioninamine + Putrescine => 5'-Methylthioadenosine + Spermidine; catalysed by Spermidine synthase (SRM), spermidine synthase
20. 5'-Methylthioadenosine + Phosphate => 5-Methylthioribose 1-phosphate + L-Methionine; catalysed by S-methyl-5'-thioadenosine phosphorylase (MTAP)

Proteins:
Sodium-coupled neutral amino acid transporter 4 (SLC38A4, Q969I6); Integrin beta-1 (ITGB1, P05556); Large neutral amino acids transporter small subunit 2 (SLC7A8, Q9UHI5); Serine hydroxymethyltransferase, cytosolic (SHMT1, P34896); Methylenetetrahydrofolate reductase (MTHFR, P42898); Methionine synthase (MTR, Q99707); Cystathionine gamma-lyase (CTH, P32929); Cystathionine beta-synthase (CBS, P35520); Betaine--homocysteine S-methyltransferase 1 (BHMT, Q93088); S-adenosylmethionine decarboxylase proenzyme (AMD1, P17707); Spermidine synthase (SRM, P19623); S-methyl-5'-thioadenosine phosphorylase (MTAP, Q13126); Adenosylhomocysteinase (AHCY, P23526); L-amino-acid oxidase (IL4I1, Q96RQ9); Methionine--tRNA ligase, cytoplasmic (MARS1, P56192); Methionyl-tRNA formyltransferase, mitochondrial (MTFMT, Q96DP5); Choline dehydrogenase, mitochondrial (CHDH, Q8NE62); Methionine-R-sulfoxide reductase B3 (MSRB3, Q8IXL7); Methionine-R-sulfoxide reductase B2, mitochondrial (MSRB2, Q9Y3D2); Glycine N-methyltransferase (GNMT, Q14749)

Compounds and other labels in the diagram:
10-Formyltetrahydrofolate; 2-Ketobutyric acid; 2-Oxo-4-methylthiobutanoic acid; 5'-Methylthioadenosine; 5,10-Methylene-THF; 5-Methyltetrahydrofolic acid; 5-Methylthioribose 1-phosphate; Acceptor; Adenosine; Adenosine monophosphate; Adenosine triphosphate; Ammonia; Carbon dioxide; Choline; Dimethylglycine; FAD; Glycine; Homocysteine; Hydrogen peroxide; L-Cystathionine; L-Cysteine; L-Homoserine; L-Methionine; L-methionyl-tRNA(Met); L-Serine; Magnesium; Methionine sulfoxide; N-formylmethionyl-tRNA(fMet); NAD; oxidized thioredoxin ; Oxygen; Phosphate; Potassium; Putrescine; Pyridoxal 5'-phosphate; Pyrophosphate; Reduced acceptor; reduced thioredoxin; S-Adenosylhomocysteine; S-Adenosylmethioninamine; S-Adenosylmethionine; Sarcosine; Spermidine; Tetrahydrofolic acid;  tRNA(Met); Water; Zinc (II) ion

References:
PMID 11181567, PMID 7825569, PMID 7647779, PMID 8940272, PMID 10961793, PMID 8505317, PMID 9056951, PMID 14702039, PMID 9680386, PMID 8826441, PMID 8968737, PMID 8968735, PMID 9013615, PMID 12574942, PMID 1339280, PMID 9790

Pathway: Methylenetetrahydrofolate Reductase Deficiency (MTHFRD) (SMP0125682)